Coenzyme A biosynthesis in Pseudomonas laurentiana

Class: Cofactor biosynthesis. Proteins placed by automatic annotation (unreviewed entries).

Sub-pathway: CoA from (R)-pantothenate
Step 3 of 5: phosphopantothenoylcysteine decarboxylase (EC 4.1.1.36); phosphopantothenate--cysteine ligase (CTP) (EC 6.3.2.5). Genes: coaBC (G3O07_20775, A0A6I5RTW4)
  N-[(R)-4-phosphopantothenoyl]-L-cysteine + H(+) = (R)-4'-phosphopantetheine + CO2 [RHEA:16793]
  (R)-4'-phosphopantothenate + L-cysteine + CTP = N-[(R)-4-phosphopantothenoyl]-L-cysteine + CMP + diphosphate + H(+) [RHEA:19397]
Step 4 of 5: pantetheine-phosphate adenylyltransferase (EC 2.7.7.3). Genes: coaD (G3O07_14550, A0A6I5RSF6)
  (R)-4'-phosphopantetheine + ATP + H(+) = 3'-dephospho-CoA + diphosphate [RHEA:19801]
Step 5 of 5: dephospho-CoA kinase (EC 2.7.1.24). Genes: coaE (G3O07_22650, A0A6I5RW60)
  3'-dephospho-CoA + ATP = ADP + CoA + H(+) [RHEA:18245]
